One subsystem of EMBL GEMs Nocardia farcinica NCTC11134, a genome-scale metabolic model of Nocardia farcinica NCTC11134: 4 reactions and 4 genes.
The model file names no subsystems; reactions are grouped by the subsystem or pathway that their identifiers have in BiGG, VMH, KEGG or MetaCyc, so a group may be only a fragment of its pathway.

reaction | equation | compartment | EC | gene rule | PMID
R R  butanediol dehydrogenase | NAD+ + R R 2 3 Butanediol <=> H+ + NADH + R Acetoin | cytosol | 1.1.1.4 | WP_060590797.1 | -
Acetoin dehydrogenase | NAD+ + R Acetoin => H+ + NADH + Diacetyl | cytosol | 1.1.1.303 | WP_011209608.1 | -
Acetoin dehydrogenase | NADP+ + R Acetoin => H+ + NADPH + Diacetyl | cytosol | - | WP_011209608.1 | -
HCO3 equilibration reaction | CO2 + H2O <=> H+ + Bicarbonate | cytosol | 4.2.1.1 | WP_060590050.1 or WP_060593729.1 (can also be spontaneous) | -

Genes: WP_011209608.1, WP_060590797.1, WP_060590050.1, WP_060593729.1

Subsystem: Butanoate metabolism